Pathway: Viral life cycle - HIV-1 - Fragaria vesca (woodland strawberry)
KEGG pathway fve03250
Organism: Fragaria vesca (woodland strawberry) (Eukaryotes > Plants > Eudicots > Rose family)
The steps and any description are KEGG's general ones. This genome's genes are matched to them by orthology.
Class: Genetic Information Processing > Information processing in viruses

[Interactions and regulation (reference wiring, genes placed by orthology)]
Key: -> activation, -| inhibition, => induced expression, =| repressed expression, --- binding, -+- dissociation, ..> indirect effect, -/- lost interaction, ... state change.
101307909 [TRPO3]/101304675 [TRPO3] --- 101300984 [CPSF6_7]/101309793 [CPSF6_7]/101309507 [CPSF6_7]
101300984 [CPSF6_7]/101309793 [CPSF6_7]/101309507 [CPSF6_7] --- 101307909 [TRPO3]/101304675 [TRPO3]
RAN/105350132 [RAN]/101310732 [RAN] --- 101299713 [XPO1]

[Genes]
101292037: deoxynucleoside triphosphate triphosphohydrolase SAMHD1 homolog [K22544; EC 3.1.5.-]
101304866: deoxynucleoside triphosphate triphosphohydrolase SAMHD1 homolog [K22544; EC 3.1.5.-]
101305960: peptidyl-prolyl cis-trans isomerase Pin1 [K09578; EC 5.2.1.8]
101310505: chromatin structure-remodeling complex protein BSH [K11648]
101300984: cleavage and polyadenylation specificity factor subunit CG7185 [K14398]
101309793: cleavage and polyadenylation specificity factor subunit 6-like [K14398]
101309507: cleavage and polyadenylation specificity factor subunit CG7185 [K14398]
101307909: importin-13 [K15436]
101304675: transportin-3 [K15436]
101302673: histone acetyltransferase HAC1-like [K04498; EC 2.3.1.48]
101305286: histone acetyltransferase HAC12-like [K04498; EC 2.3.1.48]
101309184: histone acetyltransferase HAC12-like [K04498; EC 2.3.1.48]
101295183: histone acetyltransferase GCN5 [K06062; EC 2.3.1.48]
101315019: cyclin-T1-3 [K15188]
101291503: cyclin-T1-4-like [K15188]
101291215: cyclin-T1-3-like [K15188]
101304670: cyclin-T1-4-like [K15188]
101305845: cyclin-T1-4-like [K15188]
101304762: cyclin-T1-4-like [K15188]
101315167: cyclin-T1-3-like [K15188]
101291487: transcription elongation factor SPT4 homolog 2-like [K15171]
101296930: putative transcription elongation factor SPT5 homolog 1 [K15172]
101299713: exportin-1-like [K14290]
105350132: GTP-binding nuclear protein Ran-1-like [K07936]
RAN (101304165): RAN, member RAS oncogene family [K07936]
101310732: GTP-binding nuclear protein Ran-3-like [K07936]
101309720: protein ELC-like [K12183]
101293161: vacuolar protein sorting-associated protein 20 homolog 2-like [K12195]
101308804: vacuolar protein sorting-associated protein 20 homolog 2-like [K12195]
101300306: vacuolar protein sorting-associated protein 32 homolog 2-like [K12194]
101305876: vacuolar protein sorting-associated protein 32 homolog 2 [K12194]
101294750: vacuolar protein sorting-associated protein 32 homolog 2-like [K12194]
105351349: vacuolar protein sorting-associated protein 32 homolog 2-like [K12194]
101297438: ALG-2 interacting protein X [K12200]
101313954: protein SUPPRESSOR OF K(+) TRANSPORT GROWTH DEFECT 1 [K12196]
